Lipopolysaccharide Biosynthesis / Recycling in Limimonas halophila DSM 25584
Subsystem of EMBL GEMs Limimonas halophila DSM 25584, a genome-scale metabolic model of Limimonas halophila DSM 25584. It holds 4 reactions.
The model file names no subsystems; reactions are grouped by the subsystem or pathway that their identifiers have in BiGG, VMH, KEGG or MetaCyc, so a group may be only a fragment of its pathway.

1. Galactosyltransferase LPS O antigen biosynthesis
   Undecaprenyl phosphate + UDPgalactose -> UMP + Undecaprenyl-diphosphate-galactose  (cytosol)

2. Rhamnosyl transferase LPS O antigen biosynthesis
   DTDP-L-rhamnose + Undecaprenyl-diphosphate-galactose -> DTDP + H+ + Undecaprenyl-diphosphate-galactose-rhamnose  (cytosol)

3. Mannosyl transferase LPS O antigen biosynthesis
   GDP-D-mannose + Undecaprenyl-diphosphate-galactose-rhamnose -> GDP + H+ + Undecaprenyl-diphosphate-galactose-rhamnose-mannose  (cytosol)

4. Abequosyl transferase LPS O antigen biosynthesis
   Undecaprenyl-diphosphate-galactose-rhamnose-mannose + CDP-abequose -> CDP + H+ + Undecaprenyl diphosphate galactose-rhamnose-mannose-abequose  (cytosol)